# Peptidoglycan biosynthesis - Brevundimonas naejangsanensis
KEGG pathway bne00550
Organism: Brevundimonas naejangsanensis (Prokaryotes > Bacteria > Alphaproteobacteria > Brevundimonas)
The steps and any description are KEGG's general ones. This genome's genes are matched to them by orthology.
Class: Metabolism > Glycan biosynthesis and metabolism

[Reactions]
- UDP-N-acetyl-alpha-D-glucosamine => UDP-N-acetyl-3-(1-carboxyvinyl)-D-glucosamine. Phosphoenolpyruvate + UDP-N-acetyl-alpha-D-glucosamine <=> UDP-N-acetyl-3-(1-carboxyvinyl)-D-glucosamine + Orthophosphate (R00660, EC 2.5.1.7). Catalysed by UDP-N-acetylglucosamine 1-carboxyvinyltransferase: DA69_07870.
- UDP-N-acetyl-3-(1-carboxyvinyl)-D-glucosamine => UDP-N-acetylmuramate. UDP-N-acetylmuramate + NAD+ <=> UDP-N-acetyl-3-(1-carboxyvinyl)-D-glucosamine + NADH + H+ (R03191, EC 1.3.1.98). Catalysed by UDP-N-acetylmuramate dehydrogenase: DA69_01705.
- UDP-N-acetylmuramate => UDP-N-acetylmuramoyl-L-alanine. ATP + UDP-N-acetylmuramate + L-Alanine <=> ADP + Orthophosphate + UDP-N-acetylmuramoyl-L-alanine (R03193, EC 6.3.2.8). Catalysed by UDP-N-acetylmuramate--alanine ligase: DA69_01700, DA69_10270.
- UDP-N-acetylmuramoyl-L-alanine => UDP-N-acetylmuramoyl-L-alanyl-D-glutamate. ATP + UDP-N-acetylmuramoyl-L-alanine + D-Glutamate <=> ADP + Orthophosphate + UDP-N-acetylmuramoyl-L-alanyl-D-glutamate (R02783, EC 6.3.2.9). Catalysed by UDP-N-acetylmuramoylalanine--D-glutamate ligase: murD (DA69_01620).
- UDP-N-acetylmuramoyl-L-alanyl-gamma-D-glutamyl-L-lysine + D-Alanyl-D-alanine => UDPMurNAc(oyl-L-Ala-D-gamma-Glu-L-Lys-D-Ala-D-Ala). ATP + UDP-N-acetylmuramoyl-L-alanyl-gamma-D-glutamyl-L-lysine + D-Alanyl-D-alanine <=> ADP + Orthophosphate + UDPMurNAc(oyl-L-Ala-D-gamma-Glu-L-Lys-D-Ala-D-Ala) (R04573, EC 6.3.2.10). Catalysed by UDP-N-acetylmuramoyl-tripeptide--D-alanyl-D-alanine ligase: DA69_01610.
- UDPMurNAc(oyl-L-Ala-D-gamma-Glu-L-Lys-D-Ala-D-Ala) + di-trans,poly-cis-Undecaprenyl phosphate => MurAc(oyl-L-Ala-D-gamma-Glu-L-Lys-D-Ala-D-Ala)-diphospho-undecaprenol. UDPMurNAc(oyl-L-Ala-D-gamma-Glu-L-Lys-D-Ala-D-Ala) + di-trans,poly-cis-Undecaprenyl phosphate <=> UMP + MurAc(oyl-L-Ala-D-gamma-Glu-L-Lys-D-Ala-D-Ala)-diphospho-undecaprenol (R05629, EC 2.7.8.13). Catalysed by phospho-N-acetylmuramoyl-pentapeptide-transferase: DA69_01615.
- MurAc(oyl-L-Ala-D-gamma-Glu-L-Lys-D-Ala-D-Ala)-diphospho-undecaprenol => Undecaprenyl-diphospho-N-acetylmuramoyl-(N-acetylglucosamine)-L-alanyl-gamma-D-glutamyl-L-lysyl-D-alanyl-D-alanine. MurAc(oyl-L-Ala-D-gamma-Glu-L-Lys-D-Ala-D-Ala)-diphospho-undecaprenol + UDP-N-acetyl-alpha-D-glucosamine <=> Undecaprenyl-diphospho-N-acetylmuramoyl-(N-acetylglucosamine)-L-alanyl-gamma-D-glutamyl-L-lysyl-D-alanyl-D-alanine + UDP (R05662, EC 2.4.1.227). Catalysed by UDP-N-acetylglucosamine--N-acetylmuramyl-(pentapeptide) pyrophosphoryl-undecaprenol N-acetylglucosamine transferase: DA69_01630.
- UDP-N-acetylmuramoyl-L-alanyl-D-glutamate => UDP-N-acetylmuramoyl-L-alanyl-gamma-D-glutamyl-meso-2,6-diaminopimelate. ATP + UDP-N-acetylmuramoyl-L-alanyl-D-glutamate + meso-2,6-Diaminoheptanedioate <=> ADP + Orthophosphate + UDP-N-acetylmuramoyl-L-alanyl-gamma-D-glutamyl-meso-2,6-diaminopimelate (R02788, EC 6.3.2.13). Catalysed by UDP-N-acetylmuramoyl-L-alanyl-D-glutamate--2,6-diaminopimelate ligase: DA69_01605.
- UDP-N-acetylmuramoyl-L-alanyl-gamma-D-glutamyl-meso-2,6-diaminopimelate + D-Alanyl-D-alanine => UDP-N-acetylmuramoyl-L-alanyl-D-glutamyl-6-carboxy-L-lysyl-D-alanyl-D-alanine. ATP + UDP-N-acetylmuramoyl-L-alanyl-gamma-D-glutamyl-meso-2,6-diaminopimelate + D-Alanyl-D-alanine <=> ADP + Orthophosphate + UDP-N-acetylmuramoyl-L-alanyl-D-glutamyl-6-carboxy-L-lysyl-D-alanyl-D-alanine (R04617, EC 6.3.2.10). Catalysed by UDP-N-acetylmuramoyl-tripeptide--D-alanyl-D-alanine ligase: DA69_01610.
- UDP-N-acetylmuramoyl-L-alanyl-D-glutamyl-6-carboxy-L-lysyl-D-alanyl-D-alanine + di-trans,poly-cis-Undecaprenyl phosphate => Undecaprenyl-diphospho-N-acetylmuramoyl-L-alanyl-D-glutamyl-meso-2,6-diaminopimeloyl-D-alanyl-D-alanine. UDP-N-acetylmuramoyl-L-alanyl-D-glutamyl-6-carboxy-L-lysyl-D-alanyl-D-alanine + di-trans,poly-cis-Undecaprenyl phosphate <=> UMP + Undecaprenyl-diphospho-N-acetylmuramoyl-L-alanyl-D-glutamyl-meso-2,6-diaminopimeloyl-D-alanyl-D-alanine (R05630, EC 2.7.8.13). Catalysed by phospho-N-acetylmuramoyl-pentapeptide-transferase: DA69_01615.
- Undecaprenyl-diphospho-N-acetylmuramoyl-L-alanyl-D-glutamyl-meso-2,6-diaminopimeloyl-D-alanyl-D-alanine => Undecaprenyl-diphospho-N-acetylmuramoyl-(N-acetylglucosamine)-L-alanyl-D-glutamyl-meso-2,6-diaminopimeloyl-D-alanyl-D-alanine. Undecaprenyl-diphospho-N-acetylmuramoyl-L-alanyl-D-glutamyl-meso-2,6-diaminopimeloyl-D-alanyl-D-alanine + UDP-N-acetyl-alpha-D-glucosamine <=> Undecaprenyl-diphospho-N-acetylmuramoyl-(N-acetylglucosamine)-L-alanyl-D-glutamyl-meso-2,6-diaminopimeloyl-D-alanyl-D-alanine + UDP (R05032, EC 2.4.1.227). Catalysed by UDP-N-acetylglucosamine--N-acetylmuramyl-(pentapeptide) pyrophosphoryl-undecaprenol N-acetylglucosamine transferase: DA69_01630.
- UDP-N-acetyl-3-(1-carboxyvinyl)-D-glucosamine => UDP-N-acetylmuramate. UDP-N-acetylmuramate + NADP+ <=> UDP-N-acetyl-3-(1-carboxyvinyl)-D-glucosamine + NADPH + H+ (R03192, EC 1.3.1.98). Catalysed by UDP-N-acetylmuramate dehydrogenase: DA69_01705.
- D-Alanine <=> D-Alanyl-D-alanine. ATP + 2 D-Alanine <=> ADP + Orthophosphate + D-Alanyl-D-alanine (R01150, EC 6.3.2.4). Catalysed by D-alanine-D-alanine ligase: DA69_01710.
- trans,trans-Farnesyl diphosphate => di-trans,poly-cis-Undecaprenyl diphosphate. trans,trans-Farnesyl diphosphate + 8 Isopentenyl diphosphate <=> di-trans,poly-cis-Undecaprenyl diphosphate + 8 Diphosphate (R06447, EC 2.5.1.31). Catalysed by undecaprenyl diphosphate synthase: DA69_03920.
- di-trans,poly-cis-Undecaprenyl diphosphate => di-trans,poly-cis-Undecaprenyl phosphate. di-trans,poly-cis-Undecaprenyl diphosphate + H2O <=> di-trans,poly-cis-Undecaprenyl phosphate + Orthophosphate (R05627, EC 3.6.1.27). Catalysed by undecaprenyl-diphosphatase: DA69_10505; undecaprenyl-diphosphatase: DA69_13720.

[Other genes on the map]
- DA69_00270: monofunctional biosynthetic peptidoglycan transglycosylase [K03814; EC 2.4.99.28]
- DA69_05060: penicillin-binding protein [K05366; EC 2.4.99.28, 3.4.16.4]
- DA69_12850: penicillin-binding protein [K05366; EC 2.4.99.28, 3.4.16.4]
- DA69_06360: penicillin-binding protein 2 [K05515; EC 3.4.16.4]
- DA69_01600: penicillin-binding protein [K03587; EC 3.4.16.4]
- DA69_05860: D-alanyl-D-alanine carboxypeptidase [K07260; EC 3.4.17.14]
